Organism: Nyctereutes procyonoides. Proteins placed by automatic annotation (unreviewed entries).

Sub-pathway: N-acetylputrescine from putrescine
Step 1 of 1: diamine N-acetyltransferase (EC 2.3.1.57). Genes: NYPRO_LOCUS14648 (A0A811YZG7)
  an alkane-alpha,omega-diamine + acetyl-CoA = an N-acetylalkane-alpha,omega-diamine + CoA + H(+) [RHEA:11116]
  spermidine + acetyl-CoA = N(1)-acetylspermidine + CoA + H(+) [RHEA:28150]
  spermine + acetyl-CoA = N(1)-acetylspermine + CoA + H(+) [RHEA:33099]

Pathway: putrescine degradation (amine and polyamine degradation) in Nyctereutes procyonoides.
